One subsystem of 2094119.3 (emmamglass/ProbioticsAndWomensHealth), a genome-scale metabolic model of Mycobacterium basiliense: 17 reactions and 15 genes.
The model file names no subsystems; reactions are grouped by the subsystem or pathway that their identifiers have in BiGG, VMH, KEGG or MetaCyc, so a group may be only a fragment of its pathway.
The model names genes by KEGG entries, such as mmae:MMARE11_42020. These are probably homologs, not this organism's own genes.

- Cortodoxone + NADH + H+ <=> 17alpha,21-Dihydroxypregnenolone + NAD in the cytosol. 11-Deoxycortisol delta5-delat4-isomerase (EC 1.1.1.145, 5.3.3.1), encoded by mmae:MMARE11_42020 or mit:OCO_05450 or bstl:BBJ41_27575 or mmi:MMAR_4937 or msa:Mycsm_05758.
- DHA + NAD <=> Androstenedione + NADH + H+ in the cytosol. 3Beta-Hydroxyandrost-5-En-17-One:Nad+ 3-Oxidoreductase/Delta5-Delta-4 Isomerase (EC 1.1.1.145, 5.3.3.1), encoded by mmae:MMARE11_42020 or mit:OCO_05450 or bstl:BBJ41_27575 or mmi:MMAR_4937 or msa:Mycsm_05758.
- Testosterone + NADH + H+ <=> Androstenediol + NAD in the cytosol. Testosterone delta5-delat4-isomerase (EC 1.1.1.145, 5.3.3.1), encoded by mmae:MMARE11_42020 or mit:OCO_05450 or bstl:BBJ41_27575 or mmi:MMAR_4937 or msa:Mycsm_05758.
- 4-Androsten-16alpha-ol-3,17-dione + NADH + H+ <=> 16alpha-Hydroxydehydroepiandrosterone + NAD in the cytosol. 16alpha-Hydroxyandrost-4-ene-3,17-dione delta5-delat4-isomerase (EC 1.1.1.145, 5.3.3.1), encoded by mmae:MMARE11_42020 or mit:OCO_05450 or bstl:BBJ41_27575 or mmi:MMAR_4937 or msa:Mycsm_05758.
- Pregnenolone + NAD <=> Progesterone + NADH + H+ in the cytosol. Pregnenolone:NAD+ 3-oxidoreductase (EC 1.1.1.145, 5.3.3.1), encoded by mmae:MMARE11_42020 or mit:OCO_05450 or bstl:BBJ41_27575 or mmi:MMAR_4937 or msa:Mycsm_05758.
- 5alpha-Pregnane-3,20-dione + NADP <=> NADPH + H+ + Progesterone in the cytosol. 5alpha-pregnane-3,20-dione:NADP+ 5-oxidoreductase (EC 1.3.1.22, 1.3.1.30), encoded by lla:L176238.
- Cortisol + NADH + H+ <=> 11beta,17alpha,21-Trihydroxypregnenolone + NAD in the cytosol. Cortisol delta5-delat4-isomerase (EC 1.1.1.145, 5.3.3.1), encoded by mmae:MMARE11_42020 or mit:OCO_05450 or bstl:BBJ41_27575 or mmi:MMAR_4937 or msa:Mycsm_05758.
- 21-Hydroxypregnenolone + NAD <=> DOC + NADH + H+ in the cytosol. 21-Hydroxypregnenolone:NAD+ 3-oxidoreductase (EC 1.1.1.145, 5.3.3.1), encoded by mmae:MMARE11_42020 or mit:OCO_05450 or bstl:BBJ41_27575 or mmi:MMAR_4937 or msa:Mycsm_05758.
- NADPH + H+ + DOC <=> Allopregnane-21-ol-3,20-dione + NADP in the cytosol. 5alpha-Dihydrodeoxycorticosterone:NADP+ 5-oxidoreductase (EC 1.3.1.30), encoded by lla:L176238.
- 17alpha-Hydroxypregnenolone + NAD <=> 17alpha-Hydroxyprogesterone + NADH + H+ in the cytosol. 17alpha-Hydroxypregnenolone:NAD+ 3-oxidoreductase (EC 1.1.1.145, 5.3.3.1), encoded by mmae:MMARE11_42020 or mit:OCO_05450 or bstl:BBJ41_27575 or mmi:MMAR_4937 or msa:Mycsm_05758.
- Cortol + NAD <=> Urocortisol + NADH + H+ in the cytosol. Cortol:NAD+ oxidoreductase (EC 1.1.1.53), encoded by mkn:MKAN_28930 or noz:DMB37_39935 or mmi:MMAR_0387 or nsl:BOX37_08620 or mmae:MMARE11_03650.
- Cortolone + NAD <=> Urocortisone + NADH + H+ in the cytosol. Cortolone:NAD+ oxidoreductase (EC 1.1.1.53), encoded by mkn:MKAN_28930 or noz:DMB37_39935 or mmi:MMAR_0387 or nsl:BOX37_08620 or mmae:MMARE11_03650.
- 3alpha,20alpha,21-Trihydroxy-5beta-pregnane-11-one + NAD <=> 5beta-Pregnane-3alpha,21-diol-11,20-dione + NADH + H+ in the cytosol. 3Alpha,20Alpha,21-Trihydroxy-5Beta-Pregnane-11-One:Nad+ Oxidoreductase (EC 1.1.1.53), encoded by mkn:MKAN_28930 or noz:DMB37_39935 or mmi:MMAR_0387 or nsl:BOX37_08620 or mmae:MMARE11_03650.
- Diol + NAD <=> 3alpha-Hydroxy-5beta-pregnane-20-one + NADH + H+ in the cytosol. Pregnanediol:NAD+ oxidoreductase (EC 1.1.1.53), encoded by mkn:MKAN_28930 or noz:DMB37_39935 or mmi:MMAR_0387 or nsl:BOX37_08620 or mmae:MMARE11_03650.
- 2-OH-Estradiol + S-Adenosyl-L-methionine <=> 2-Methoxyestradiol-17beta + S-Adenosyl-homocysteine + H+ in the cytosol. rxn03260 (EC 2.1.1.6), encoded by mhad:B586_12305 or mter:4434518_01812.
- 2-Hydroxyestrone + S-Adenosyl-L-methionine <=> 2-Methoxyestrone + S-Adenosyl-homocysteine + H+ in the cytosol. S-Adenosyl-L-Methionine:2-Hydroxyestrone O-Methyltransferase (EC 2.1.1.6), encoded by mhad:B586_12305 or mter:4434518_01812.
- Estrone 3-sulfate + H2O => Estrone + Sulfate + H+ in the cytosol. Estrone 3-sulfate sulfohydrolase (EC 3.1.6.1, 3.1.6.2), encoded by cmag:CBW24_06020 or vir:X953_15095.

Subsystem: Steroid hormone biosynthesis